Pyridoxine 5'-phosphate biosynthesis in Phocoena sinus

Class: Cofactor biosynthesis. Proteins placed by automatic annotation (unreviewed entries).

Sub-pathway: pyridoxine 5'-phosphate from D-erythrose 4-phosphate
Step 3 of 5: phosphoserine transaminase (EC 2.6.1.52). Genes: PSAT1 (A0A8C9CXQ1)
  O-phospho-L-serine + 2-oxoglutarate = 3-phosphooxypyruvate + L-glutamate [RHEA:14329]
